Glycine and Serine Metabolism in Xanthomarina gelatinilytica AK20
Subsystem of EMBL GEMs Xanthomarina gelatinilytica AK20, a genome-scale metabolic model of Xanthomarina gelatinilytica AK20. It holds 9 reactions and 9 genes.
The model file names no subsystems; reactions are grouped by the subsystem or pathway that their identifiers have in BiGG, VMH, KEGG or MetaCyc, so a group may be only a fragment of its pathway.

1. D-serine dehydrogenase (DSERDHr)
   Nicotinamide adenine dinucleotide phosphate + D-Serine <-> 2-Aminomalonate semialdehyde + H+ + Nicotinamide adenine dinucleotide phosphate - reduced  (cytosol)
   Genes: D778_RS01570 [WP_007647079_1]

2. L-serine dehydrogenase (LSERDHr), EC 1.1.1.276
   Nicotinamide adenine dinucleotide phosphate + L-Serine <-> 2-Aminomalonate semialdehyde + H+ + Nicotinamide adenine dinucleotide phosphate - reduced  (cytosol)
   Genes: D778_RS01570 [WP_007647079_1]

3. Glycine hydroxymethyltransferase, reversible (GHMT2r), EC 2.1.2.1
   L-Serine + 5,6,7,8-Tetrahydrofolate <-> Glycine + H2O + 5,10-Methylenetetrahydrofolate  (cytosol)
   Genes: glyA [WP_007651020_1]

4. Glycine C-acetyltransferase (GLYAT), EC 2.3.1.37
   Acetyl-CoA + Glycine <-> L-2-Amino-3-oxobutanoate + Coenzyme A  (cytosol)
   Genes: D778_RS01435 [WP_007647020_1] or kbl [WP_007647133_1] or D778_RS12210 [WP_007651169_1]

5. Glycerate kinase (GLYCK2), EC 2.7.1.31
   ATP + (R)-Glycerate -> D-Glycerate 2-phosphate + ADP + H+  (cytosol)

6. Phosphoglycerate dehydrogenase (PGCD), EC 1.1.1.95
   3-Phospho-D-glycerate + Nicotinamide adenine dinucleotide -> 3-Phosphohydroxypyruvate + H+ + Nicotinamide adenine dinucleotide - reduced  (cytosol)
   Genes: D778_RS12030 [WP_007651099_1] or D778_RS03155 [WP_040491300_1]

7. Phosphoserine transaminase (PSERT), EC 2.6.1.52
   3-Phosphohydroxypyruvate + L-Glutamate -> 2-Oxoglutarate + O-Phospho-L-serine  (cytosol)
   Genes: serC [WP_007651097_1]

8. D-serine deaminase (SERD_D), EC 4.3.1.18
   D-Serine -> Ammonium + Pyruvate  (cytosol)
   Genes: D778_RS12445 [WP_007651245_1]

9. L-serine deaminase (SERD_L), EC 4.3.1.19
   L-Serine -> Ammonium + Pyruvate  (cytosol)
   Genes: D778_RS12445 [WP_007651245_1]